Staphylococcus simulans FDAARGOS_124
====================================

Carbohydrate-active enzymes of this genome, by CAZy family (locus or protein name [GenBank protein]).
Taxonomy ID: 1286
Lineage: cellular organisms; Bacteria; Bacillati; Bacillota; Bacilli; Caryophanales; Staphylococcaceae; Staphylococcus
Glycoside Hydrolases (GH) in 14 proteins; GlycosylTransferases (GT) in 24 proteins; Carbohydrate Esterases (CE) in 2 proteins; Carbohydrate-Binding Modules (CBM) in 4 proteins

GH1
  AL483_06595 (fragment) [AVI00619.1]
GH2
  AL483_12160 [AMG97523.1]
  AL483_00020 [AMG95282.1]
GH13
  AL483_09390 [AMG97013.1]
GH32
  AL483_02155 [AMG95677.1]
  AL483_05050 [AMG96207.1]
GH35
  AL483_10795 [AMG97271.1]
GH73
  AL483_03080 [AMG95821.1]
  AL483_00800 [AMG95428.1]
  AL483_10335 [AMG97182.1]
  AL483_06650 [AMG96519.1]
GH170
  AL483_11660 [AMG97428.1]
GHnc
  AL483_01885 [AMG95630.1]
GT2
  AL483_11870 [AMG97469.1]
  AL483_09605 [AMG97053.1]
  AL483_11820 [AMG97460.1]
  AL483_08405 [AMG96848.1]
  AL483_11825 [AMG97461.1]
  AL483_12710 [AVI00617.1]
GT4
  AL483_05765 (fragment) [AMG96348.1]
  AL483_05745 (fragment) [AMG96344.1]
  AL483_04470 [AMG96093.1]
  AL483_11575 [AMG97414.1]
  AL483_11545 [AMG97408.1]
  AL483_00495 [AMG95370.1]
  AL483_11845 [AMG97659.2]
  AL483_09980 [AMG97645.2]
GT8
  AL483_01315 [AMG95528.1]
GT26
  AL483_08445 [AMG96856.1]
GT28
  AL483_06885 [AMG96562.1]
  AL483_04625 [AMG96122.1]
GT51
  AL483_02545 [AMG95751.1]
  AL483_04510 [AMG96101.1]
  AL483_03270 [AMG95858.1]
GT119
  AL483_06260 [AMG96442.1]
  AL483_00390 [AMG95349.1]
  AL483_01960 [AMG95645.1]
CE9
  AL483_10820 [AMG97276.1]
  AL483_12010 [AMG97497.1]
CBM50
  AL483_04370 [AMG96073.1]
CBM50+CBM50
  AL483_08310 [AMG96830.1]
CBM50+CBM50+CBM50
  AL483_09450 [AMG97024.1]
CBM50+GHnc
  AL483_01890 [AMG95631.1]